One subsystem of 2025494.3 (emmamglass/ProbioticsAndWomensHealth), a genome-scale metabolic model of Anaerostipes hominis (ex Lee et al. 2021): 9 reactions and 24 genes.
The model file names no subsystems; reactions are grouped by the subsystem or pathway that their identifiers have in BiGG, VMH, KEGG or MetaCyc, so a group may be only a fragment of its pathway.
Identifiers like acac:EYQ97_12205 are KEGG genes, often of other species, which seem to stand in for this genome's matching genes.

1. D-Chiro-Inositol:Nad+ Oxidoreductase, EC 1.1.1.18, 1.1.1.369
   (+)-chiro-inositol + NAD <-> (2R,3R,4S,5S,6R)-2,3,4,5,6-pentahydroxycyclohexanone + NADH + H+  (cytosol)
   Genes: acac:EYQ97_12205 or acac:EYQ97_15045 or pbd:PBOR_11980 or byl:A4V09_15275 or acac:EYQ97_15160 or ntr:B0W44_10820 or arf:AR1Y2_2785 or bpro:PMF13cell1_02371 or hhl:Halha_2506 or acac:EYQ97_11960

2. 2,4,6/3,5-pentahydroxycyclohexanone 2-isomerase, EC 5.3.99.-, 5.3.99.11
   (2R,3R,4S,5S,6R)-2,3,4,5,6-pentahydroxycyclohexanone <-> 2-Inosose  (cytosol)
   Genes: arf:AR1Y2_1058

3. scyllo-inositol:NADP+ oxidoreductase, EC 1.1.1.-, 1.1.1.371
   scyllo-Inositol + NADP <-> NADPH + H+ + 2-Inosose  (cytosol)
   Genes: sld:T261_5247 or aaxa:NCTC10138_00161 or acac:EYQ97_09180 or acac:EYQ97_04485 or bli:BL00819

4. 2,4,6/3,5-Pentahydroxycyclohexanone hydro-lyase, EC 4.2.1.44
   2-Inosose -> DKDI + H2O  (cytosol)
   Genes: acac:EYQ97_11945 or acac:EYQ97_15030 or arf:AR1Y2_3517 or arf:AR1Y2_0729

5. ATP:5-dehydro-2-deoxy-D-gluconate 6-phosphotransferase, EC 2.7.1.92
   5-Dehydro-2-deoxy-D-gluconate + ATP <-> DKHP + ADP + H+  (cytosol)
   Genes: arf:AR1Y2_1104

6. 3D-(3,5/4)-Trihydroxycyclohexane-1,2-Dione Acylhydrolase (Decyclizing), EC 3.7.1.-, 3.7.1.22
   5-Deoxy glucuronic acid + H+ -> H2O + DKDI  (cytosol)
   Genes: arf:AR1Y2_1105

7. 1D-myo-Inositol 1-phosphate phosphohydrolase, EC 3.1.3.25
   Inositol 1-phosphate + H2O -> Phosphate + L-Inositol  (cytosol)
   Genes: lacy:A4V08_00195

8. 1D-myo-Inositol 4-phosphate phosphohydrolase, EC 3.1.3.25
   Inositol 4-phosphate + H2O -> Phosphate + L-Inositol  (cytosol)
   Genes: lacy:A4V08_00195

9. 5-Deoxy-Glucuranate Isomerase, EC 5.3.1.-
   5-Deoxy glucuronic acid <-> DKH  (cytosol)
   Genes: arf:AR1Y2_1106

Subsystem: Inositol phosphate metabolism